Organism: Oryza sativa ssp. japonica
Source: MapMan bin assignment (PLAZA 5.0)

Genes assigned to this bin (3):
- LOC4332003 (casein kinase II subunit alpha-2-like)
- LOC4342248 (casein kinase II subunit alpha-2-like)
- LOC4334206 (casein kinase II subunit alpha-2-like)

MapMan bin: Protein modification > phosphorylation > CMGC protein kinase superfamily > CK-II protein kinase heterodimer > catalytic subunit alpha
Identifier: 18.4.3.9.1
Parent bin: Protein modification > phosphorylation > CMGC protein kinase superfamily > CK-II protein kinase heterodimer
